Glycine biosynthesis in Aurantiacibacter arachoides

Class: Amino-acid biosynthesis. Proteins placed by automatic annotation (unreviewed entries).

Sub-pathway: glycine from L-serine
Step 1 of 1: glycine hydroxymethyltransferase (EC 2.1.2.1). Genes: glyA (GRI62_06660, A0A845A2W1)
  (6R)-5,10-methylene-5,6,7,8-tetrahydrofolate + glycine + H2O = (6S)-5,6,7,8-tetrahydrofolate + L-serine [RHEA:15481]
